A KEGG organism pathway
Organism: Acidovorax temperans (Prokaryotes > Bacteria > Betaproteobacteria > Acidovorax)
Genes are placed on KEGG's reference pathway by orthology. The organism may not use every step.

Reaction sequence 1:
1. L-Aspartate => 4-Phospho-L-aspartate. ATP + L-Aspartate <=> ADP + 4-Phospho-L-aspartate (R00480, EC 2.7.2.4). Catalysed by aspartate kinase: PQV96_08905.
2. 4-Phospho-L-aspartate => L-Aspartate 4-semialdehyde. L-Aspartate 4-semialdehyde + Orthophosphate + NADP+ <=> 4-Phospho-L-aspartate + NADPH + H+ (R02291, EC 1.2.1.11). Catalysed by aspartate-semialdehyde dehydrogenase: asd (PQV96_15760).
3. L-Aspartate 4-semialdehyde <=> L-Homoserine. L-Homoserine + NAD+ <=> L-Aspartate 4-semialdehyde + NADH + H+ (R01773, EC 1.1.1.3). Catalysed by homoserine dehydrogenase: PQV96_15660, PQV96_21055. Alternatively: L-Homoserine + NADP+ <=> L-Aspartate 4-semialdehyde + NADPH + H+ (R01775, EC 1.1.1.3). Catalysed by homoserine dehydrogenase: PQV96_15660, PQV96_21055.
4. L-Homoserine => O-Phospho-L-homoserine. ATP + L-Homoserine <=> ADP + O-Phospho-L-homoserine (R01771, EC 2.7.1.39). Catalysed by homoserine kinase type II: PQV96_15300.
5. O-Phospho-L-homoserine => L-Threonine. O-Phospho-L-homoserine + H2O <=> L-Threonine + Orthophosphate (R01466, EC 4.2.3.1). Catalysed by threonine synthase: thrC (PQV96_15650).

Reaction sequence 2:
1. 3-Phospho-D-glycerate <=> 3-Phosphonooxypyruvate. 3-Phospho-D-glycerate + NAD+ <=> 3-Phosphonooxypyruvate + NADH + H+ (R01513, EC 1.1.1.95). Catalysed by D-3-phosphoglycerate dehydrogenase / 2-oxoglutarate reductase: PQV96_09275, serA (PQV96_16345).
2. 3-Phosphonooxypyruvate <=> O-Phospho-L-serine. O-Phospho-L-serine + 2-Oxoglutarate <=> 3-Phosphonooxypyruvate + L-Glutamate (R04173, EC 2.6.1.52). Catalysed by phosphoserine aminotransferase: serC (PQV96_08400).
3. O-Phospho-L-serine => L-Serine. O-Phospho-L-serine + H2O <=> L-Serine + Orthophosphate (R00582, EC 3.1.3.3). Catalysed by phosphoserine phosphatase: serB (PQV96_12290).

Reaction sequence 3:
1. Glycine + Lipoylprotein <=> [Protein]-S8-aminomethyldihydrolipoyllysine + CO2 (R03425, EC 1.4.4.2). Catalysed by glycine cleavage system P protein (glycine dehydrogenase): gcvP (PQV96_11265).
2. [Protein]-S8-aminomethyldihydrolipoyllysine + Tetrahydrofolate <=> Dihydrolipoylprotein + 5,10-Methylenetetrahydrofolate + Ammonia (R04125, EC 2.1.2.10). Catalysed by glycine cleavage system T protein (aminomethyltransferase): gcvT (PQV96_11255).
3. Dihydrolipoylprotein => Lipoylprotein. Dihydrolipoylprotein + NAD+ <=> Lipoylprotein + NADH + H+ (R03815, EC 1.8.1.4). Catalysed by dihydrolipoyl dehydrogenase: lpdA (PQV96_08895), PQV96_10755, lpdA (PQV96_11065).
4. From the substrate of step 2: Glycine + Tetrahydrofolate => Ammonia + 5,10-Methylenetetrahydrofolate. Glycine + Tetrahydrofolate + NAD+ <=> 5,10-Methylenetetrahydrofolate + Ammonia + CO2 + NADH + H+ (R01221, EC 1.4.1.27). Catalysed by glycine cleavage system P protein (glycine dehydrogenase): gcvP; dihydrolipoyl dehydrogenase: lpdA, PQV96_10755; glycine cleavage system T protein (aminomethyltransferase): gcvT; glycine cleavage system H protein: gcvH (PQV96_11260).

Further reactions:
Glycine <=> L-Serine. 5,10-Methylenetetrahydrofolate + Glycine + H2O <=> Tetrahydrofolate + L-Serine (R00945, EC 2.1.2.1). Catalysed by glycine hydroxymethyltransferase: PQV96_05455.
L-Serine => Pyruvate. L-Serine <=> Pyruvate + Ammonia (R00220, EC 4.3.1.17, 4.3.1.19). Catalysed by L-serine dehydratase: PQV96_07995; threonine dehydratase: PQV96_02875, PQV96_14885, ilvA (PQV96_17070), PQV96_20405.
L-Threonine <=> Glycine. L-Threonine <=> Glycine + Acetaldehyde (R00751, EC 4.1.2.48). Catalysed by threonine aldolase: ltaE (PQV96_18520).
Glycine <=> L-Allothreonine. L-Allothreonine <=> Glycine + Acetaldehyde (R06171, EC 4.1.2.48). Catalysed by threonine aldolase: ltaE.
L-Threonine => 2-Oxobutanoate. L-Threonine <=> 2-Oxobutanoate + Ammonia (R00996, EC 4.3.1.19). Catalysed by threonine dehydratase: PQV96_02875, PQV96_14885, ilvA, PQV96_20405.
L-Serine => Phosphatidylserine. CDP-diacylglycerol + L-Serine <=> CMP + Phosphatidylserine (R01800, EC 2.7.8.8). Catalysed by CDP-diacylglycerol---serine O-phosphatidyltransferase: pssA (PQV96_10240), pssA (PQV96_20520).
L-Serine => L-Tryptophan. L-Serine + Indoleglycerol phosphate <=> L-Tryptophan + D-Glyceraldehyde 3-phosphate + H2O (R02722, EC 4.2.1.20). Catalysed by tryptophan synthase alpha chain: trpA (PQV96_15785); tryptophan synthase beta chain: trpB (PQV96_15780).
D-Glycerate <=> Hydroxypyruvate. D-Glycerate + NAD+ <=> Hydroxypyruvate + NADH + H+ (R01388, EC 1.1.1.81). Catalysed by glyoxylate/hydroxypyruvate/2-ketogluconate reductase: PQV96_10530; glyoxylate/hydroxypyruvate reductase: PQV96_03360.
D-Glycerate <=> Hydroxypyruvate. D-Glycerate + NADP+ <=> Hydroxypyruvate + NADPH + H+ (R01392, EC 1.1.1.79, 1.1.1.81). Catalysed by glyoxylate/hydroxypyruvate/2-ketogluconate reductase: PQV96_10530; glyoxylate/hydroxypyruvate reductase: PQV96_03360.
D-Glycerate => 2-Phospho-D-glycerate. D-Glycerate + ATP <=> 2-Phospho-D-glycerate + ADP (R08572, EC 2.7.1.165). Catalysed by glycerate 2-kinase: PQV96_13850.
2-Phospho-D-glycerate <=> 3-Phospho-D-glycerate (R01518, EC 5.4.2.11). Catalysed by 2,3-bisphosphoglycerate-dependent phosphoglycerate mutase: gpmA (PQV96_15360); 2,3-bisphosphoglycerate-dependent phosphoglycerate mutase: PQV96_15125, PQV96_17930.

The pathway described above: Glycine, serine and threonine metabolism - Acidovorax temperans
KEGG pathway atem00260
Class: Metabolism > Amino acid metabolism

Modules complete in this genome:
Serine biosynthesis, glycerate-3P => serine (M00020)
Threonine biosynthesis, aspartate => homoserine => threonine (M00018)
Glycine cleavage system (M00621)
